A KEGG organism pathway
Organism: Oceanidesulfovibrio marinus (Prokaryotes > Bacteria > Thermodesulfobacteriota > Oceanidesulfovibrio)
Genes are placed on KEGG's reference pathway by orthology. The organism may not use every step.

Genes
rpoB (E8L03_17005): DNA-directed RNA polymerase subunit beta [K03043; EC 2.7.7.6]
rpoC (E8L03_17010): DNA-directed RNA polymerase subunit beta' [K03046; EC 2.7.7.6]
E8L03_01480: DNA-directed RNA polymerase subunit alpha [K03040; EC 2.7.7.6]
E8L03_16270: DNA-directed RNA polymerase subunit omega [K03060; EC 2.7.7.6]

This pathway is RNA polymerase - Oceanidesulfovibrio marinus.
KEGG pathway dms03020
Class: Genetic Information Processing > Transcription
